Hexose metabolism in Oryzias melastigma

Class: Carbohydrate metabolism. Proteins placed by automatic annotation (unreviewed entries).

Member: aldose 1-epimerase (EC 5.1.3.3). Genes: ENSOMEG00000002331.1 (A0A3B3B7A9)
  alpha-D-glucose = beta-D-glucose [RHEA:10264]
  alpha-D-galactose = beta-D-galactose [RHEA:28675]
Member: hexokinase (EC 2.7.1.1); glucokinase (EC 2.7.1.2). Genes: ENSOMEG00000001873.1 (A0A3B3B5K4), ENSOMEG00000004753.1 (A0A3B3BF54), ENSOMEG00000004849.1 (A0A3B3BFQ0), HK1 (A0A3B3BYQ0)
  D-glucose + ATP = D-glucose 6-phosphate + ADP + H(+) [RHEA:17825]
  a D-hexose + ATP = a D-hexose 6-phosphate + ADP + H(+) [RHEA:22740]
Member: hexokinase (EC 2.7.1.1); glucokinase (EC 2.7.1.2). Genes: ENSOMEG00000004849.1 (A0A3B3D337), ENSOMEG00000020282.1 (A0A3B3DVJ3)
  D-glucose + ATP = D-glucose 6-phosphate + ADP + H(+) [RHEA:17825]
  a D-hexose + ATP = a D-hexose 6-phosphate + ADP + H(+) [RHEA:22740]
  D-fructose + ATP = D-fructose 6-phosphate + ADP + H(+) [RHEA:16125]
Member: hexokinase (EC 2.7.1.1); glucokinase (EC 2.7.1.2). Genes: ENSOMEG00000016412.1 (A0A3B3CAL4)
  D-glucose + ATP = D-glucose 6-phosphate + ADP + H(+) [RHEA:17825]
  a D-hexose + ATP = a D-hexose 6-phosphate + ADP + H(+) [RHEA:22740]
  D-fructose + ATP = D-fructose 6-phosphate + ADP + H(+) [RHEA:16125]
  D-mannose + ATP = D-mannose 6-phosphate + ADP + H(+) [RHEA:11028]
Member: aldose 1-epimerase (EC 5.1.3.3). Genes: ENSOMEG00000002331.1 (A0A3B3CXU1)
  alpha-D-galactose = beta-D-galactose [RHEA:28675]
